One subsystem of Minicystis-rosea (paromita98/RECONSTRUCTION-OF-GENOME-SCALE-METABOLIC-MODEL), a genome-scale metabolic model of Minicystis rosea: 26 reactions and 4 genes.

1. cholesterol:NADP+ Delta24-oxidoreductase, EC 1.3.1.72
   H+ + NADPH + Desmosterol => NADP + Cholesterol  (cytosol)

2. Cholesterol:NAD+ delta7-oxidoreductase, EC 1.3.1.21
   NAD + Cholesterol <=> H+ + NADH + Provitamin D3  (cytosol)
   Genes: NZ_CP016211_1_7951971_7950733

3. Cholesterol:NADP+ delta7-oxidoreductase, EC 1.3.1.21
   NADP + Cholesterol <=> H+ + NADPH + Provitamin D3  (cytosol)
   Genes: NZ_CP016211_1_7951971_7950733

4. 5alpha-Cholest-7-en-3beta-ol delta7-delta8-isomerase, EC 5.3.3.5
   Zymostenol => Lathosterol  (cytosol)

5. 5alpha-cholest-7-en-3beta-ol, NADH:oxygen 5-oxidoreductase, EC 1.14.19.20, 1.14.21.6
   H+ + O2 + NADH + Lathosterol => 2 H2O + NAD + Provitamin D3  (cytosol)

6. 5alpha-cholest-7-en-3beta-ol, NADPH:oxygen 5-oxidoreductase, EC 1.14.19.20, 1.14.21.6
   H+ + O2 + NADPH + Lathosterol => 2 H2O + NADP + Provitamin D3  (cytosol)

7. lanosterol delta24-reductase, EC 1.3.1.72
   H+ + NADPH + Lanosterol => NADP + 24,25-Dihydrolanosterol  (cytosol)

8. Cycloeucalenol lyase (cyclopropane-decyclizing), EC 5.5.1.9
   Cycloeucalenol <=> Obtusifoliol  (cytosol)

9. sterol,NADPH:oxygen oxidoreductase (14-methyl cleaving), EC 1.14.14.154, 1.14.13.70
   2 H+ + 3 O2 + 3 NADPH + Obtusifoliol => 4 H2O + 3 NADP + Formate + delta8,14 -Sterol  (cytosol)
   Genes: NZ_CP016211_1_1007036_1008622

10. rxn07314, EC 1.3.1.70
   H+ + NADPH + delta8,14 -Sterol <=> NADP + 4alpha-Methylfecosterol  (cytosol)
   Genes: NZ_CP016211_1_746963_745968 or NZ_CP016211_1_7951971_7950733

11. rxn07315, EC 5.3.3.5
   4alpha-Methylfecosterol => 24-Methylene lophenol  (cytosol)

12. rxn03007, EC 1.3.1.72
   NADP + Zymostenol => H+ + NADPH + Zymosterol  (cytosol)

13. delta8,24-Cholestadien-3beta-ol delta7-delta8-isomerase, EC 5.3.3.5
   Zymosterol => 5alpha-Cholesta-7,24-dien-3beta-ol  (cytosol)

14. lanosterol D24-reductase, EC 1.3.1.72
   H+ + NADPH + 5alpha-Cholesta-7,24-dien-3beta-ol => NADP + Lathosterol  (cytosol)

15. 4alpha-Methylcholesta-8-en-3beta-ol delta7-delta8-isomerase, EC 5.3.3.5
   4alpha-Methylcholesta-8-en-3beta-ol => Methostenol  (cytosol)

16. rxn06655, EC 1.1.1.270
   3 H+ + 3 O2 + 3 NADPH + Methostenol => CO2 + 4 H2O + 3 NADP + Lathosterol  (cytosol)
   Genes: NZ_CP016211_1_1002462_1003451

17. 4,4-dimethyl-5a-cholesta-8,24-dien-3b-ol:NADP+ D14-oxidoreductase, EC 1.3.1.70
   NADP + 14-Demethyllanosterol <=> H+ + NADPH + 4,4-Dimethyl-5alpha-cholesta-8,14,24-trien-3beta-ol  (cytosol)
   Genes: NZ_CP016211_1_746963_745968 or NZ_CP016211_1_7951971_7950733

18. Lanosterol,NADPH:oxygen oxidoreductase (14-methyl cleaving), EC 1.14.14.154, 1.14.13.70
   2 H+ + 3 O2 + 3 NADPH + Lanosterol => 4 H2O + 3 NADP + Formate + 4,4-Dimethyl-5alpha-cholesta-8,14,24-trien-3beta-ol  (cytosol)
   Genes: NZ_CP016211_1_1007036_1008622

19. 3-beta-Hydroxy-steroid:NADP+ 3-oxidoreductase, EC 1.1.1.270
   NADP + Lophenol <=> H+ + NADPH + 4alpha-Methyl-5alpha-cholest-7-en-3-one  (cytosol)
   Genes: NZ_CP016211_1_1002462_1003451

20. rxn07319, EC 1.3.1.72
   H+ + NADPH + Isofucosterol => NADP + Sitosterol  (cytosol)

21. rxn07324, EC 1.3.1.72
   H+ + NADPH + 24-Methylenecholesterol => NADP + Campesterol  (cytosol)

22. 5alpha-cholest-7-en-3beta-ol, NAD(P)H:oxygen 5-oxidoreductase, EC 1.14.19.20, 1.14.21.6
   NADP + Episterol <=> NADPH + 5,7,24(28)-Ergostatrienol  (cytosol)

23. rxn11681, EC 1.3.1.72
   H+ + NADPH + 14-Demethyllanosterol => NADP + 4,4-Dimethyl-5alpha-cholesta-8-en-3beta-ol  (cytosol)

24. rxn11682, EC 1.3.1.72
   H+ + NADPH + 7-Dehydrodesmosterol => NADP + Provitamin D3  (cytosol)

25. 4alpha-methylzymosterol:NADP+ 3-oxidoreductase, EC 1.1.1.270
   H+ + NADPH + 3-Keto-4-methylzymosterol <=> NADP + 4-methylzymosterol  (cytosol)
   Genes: NZ_CP016211_1_1002462_1003451

26. 5alpha-cholest-7-en-3beta-ol, NAD(P)H:oxygen 5-oxidoreductase, EC 1.14.19.20, 1.14.21.6
   NADP + Episterol <=> H+ + NADPH + 5-Dehydroepisterol  (cytosol)

Subsystem: cholesterol biosynthesis (algae, late side-chain reductase)